Hexose metabolism in Limnoglobus roseus

Class: Carbohydrate metabolism. Proteins placed by automatic annotation (unreviewed entries).

Member: aldose 1-epimerase (EC 5.1.3.3). Genes: PX52LOC_04899 (A0A5C1AI91)
  alpha-D-glucose = beta-D-glucose [RHEA:10264]
